Lysine biosynthesis in Akkermansia muciniphila ATCC BAA-835

Genome GCF_000020225.1 (Verrucomicrobiota); 7 of 12 orthologous groups present.

- MetL1, Aspartate kinase (COG0527; EC 2.7.2.4): AMUC_RS10495 (WP_012420992.1, 405 aa)
- Asd, Aspartate-semialdehyde dehydrogenase (COG0136; EC 1.2.1.11): AMUC_RS06780 (WP_012420305.1, 336 aa)
- DapA, 4-hydroxy-tetrahydrodipicolinate synthase (COG0329; EC 4.3.3.7): AMUC_RS01440 (WP_012419316.1, 293 aa), AMUC_RS10390 (WP_012420973.1, 305 aa)
- DapB, 4-hydroxy-tetrahydrodipicolinate reductase (COG0289; EC 1.17.1.8): AMUC_RS01435 (WP_012419315.1, 246 aa)
- DapF, Diaminopimelate epimerase (COG0253; EC 5.1.1.7): AMUC_RS00255 (WP_012419106.1, 274 aa)
- LysA, Diaminopimelate decarboxylase (COG0019; EC 4.1.1.20): AMUC_RS03910 (WP_012419772.1, 429 aa), AMUC_RS08845 (WP_012420691.1, 400 aa)
- Saccharopine reductase, EC 1.5.1.10 (COG1748): AMUC_RS00860 (WP_012419207.1, 409 aa)
Not found in this genome: DapD (COG2171), AbgB (COG1473), ARO8 (COG1167), LysX (COG0189), Lys2b (COG3320)
